Pathway: beta-Lactam resistance - Formosa sediminum
KEGG pathway fop01501
Organism: Formosa sediminum (Prokaryotes > Bacteria > Bacteroidota > Formosa)
The steps and any description are KEGG's general ones. This genome's genes are matched to them by orthology.
Class: Human Diseases > Drug resistance: antimicrobial

[Interactions and regulation (reference wiring, genes placed by orthology)]
  FNB79_05035 [nagZ]/FNB79_12900 [nagZ] indirectly inhibits FNB79_00215 [blaI]/FNB79_06525 [blaI].
  blaOXA/beta-lactamase [oxa] inhibits beta-Lactam antibiotics.
  beta-Lactam antibiotics inhibits FNB79_02530 [mrcA]/FNB79_03600 [mrcA], mrdA, FNB79_06400 [ftsI] and the complex of FNB79_08510 [acrB] group (FNB79_08510 [acrB], FNB79_08655 [acrB], FNB79_13345 [acrB], FNB79_16815 [acrB]) + FNB79_08515 [acrA] group (FNB79_08515 [acrA], FNB79_08660 [acrA], FNB79_13350 [acrA], FNB79_16810 [acrA]) + FNB79_01340 [tolC] group (FNB79_01340 [tolC], FNB79_02700 [tolC], FNB79_03115 [tolC], FNB79_05485 [tolC], FNB79_08505 [tolC], FNB79_08665 [tolC], FNB79_13585 [tolC], FNB79_15085 [tolC], FNB79_13340 [oprM], FNB79_16820 [oprM]).
  beta-Lactam antibiotics activates FNB79_00220 [blaR1]/FNB79_06530 [blaR1].
  FNB79_00220 [blaR1]/FNB79_06530 [blaR1] inhibits FNB79_00215 [blaI]/FNB79_06525 [blaI].

[Genes]
  FNB79_05035: hypothetical protein [K01207; EC 3.2.1.52]
  FNB79_12900: serine hydrolase [K01207; EC 3.2.1.52]
  FNB79_00220: hypothetical protein [K02172]
  FNB79_06530: blaR1 peptidase M56 family protein [K02172]
  FNB79_00215: BlaI/MecI/CopY family transcriptional regulator [K02171]
  FNB79_06525: BlaI/MecI/CopY family transcriptional regulator [K02171]
  FNB79_08515: efflux RND transporter periplasmic adaptor subunit [K03585]
  FNB79_08660: efflux RND transporter periplasmic adaptor subunit [K03585]
  FNB79_13350: efflux RND transporter periplasmic adaptor subunit [K03585]
  FNB79_16810: efflux RND transporter periplasmic adaptor subunit [K03585]
  FNB79_08510: efflux RND transporter permease subunit [K18138]
  FNB79_08655: efflux RND transporter permease subunit [K18138]
  FNB79_13345: efflux RND transporter permease subunit [K18138]
  FNB79_16815: efflux RND transporter permease subunit [K18138]
  FNB79_13340: efflux transporter outer membrane subunit [K18139]
  FNB79_16820: TolC family protein [K18139]
  FNB79_01340: TolC family protein [K12340]
  FNB79_02700: TolC family protein [K12340]
  FNB79_03115: TolC family protein [K12340]
  FNB79_05485: TolC family protein [K12340]
  FNB79_08505: TolC family protein [K12340]
  FNB79_08665: TolC family protein [K12340]
  FNB79_13585: TolC family protein [K12340]
  FNB79_15085: TolC family protein [K12340]
  FNB79_02530: penicillin-binding protein [K05366; EC 2.4.99.28, 3.4.16.4]
  FNB79_03600: penicillin-binding protein [K05366; EC 2.4.99.28, 3.4.16.4]
  mrdA (FNB79_01950): penicillin-binding protein 2 [K05515; EC 3.4.16.4]
  FNB79_06400: PASTA domain-containing protein [K03587; EC 3.4.16.4]
  blaOXA (FNB79_15335): class [K17838; EC 3.5.2.6]
  beta-lactamase: beta-lactamase class D [K17838; EC 3.5.2.6]
  [EC:3.5.2.6]
